MELO3C007527 targets (part 4 of 5)
Cucumis melo, PlantRegMap

Method: promoter scan with the factor's binding motif, no further support

Genes with the motif in their promoter, continued:
MELO3C018814, MELO3C024590, MELO3C006758, MELO3C005615, MELO3C011023, MELO3C009678, MELO3C014551, MELO3C016560, MELO3C002559, MELO3C013478, MELO3C008089, MELO3C007904, MELO3C012319, MELO3C004308, MELO3C005325, MELO3C010632, MELO3C007017, MELO3C015616, MELO3C011784, MELO3C004451, MELO3C002844, MELO3C024165, MELO3C011387, MELO3C010055, MELO3C020181,
MELO3C025497, MELO3C022933, MELO3C006331, MELO3C025032, MELO3C016791, MELO3C023413, MELO3C018104, MELO3C018744, MELO3C018564, MELO3C006224, MELO3C011113, MELO3C001370, MELO3C003284, MELO3C006963, MELO3C017061, MELO3C009916, MELO3C011726, MELO3C005780, MELO3C019804, MELO3C011311, MELO3C008304, MELO3C018091, MELO3C008732, MELO3C023074, MELO3C021220,
MELO3C019340, MELO3C024572, MELO3C023586, MELO3C022668, MELO3C017743, MELO3C025078, MELO3C008081, MELO3C003781, MELO3C017509, MELO3C007115, MELO3C010586, MELO3C024126, MELO3C011559, MELO3C008221, MELO3C003598, MELO3C025265, MELO3C018437, MELO3C025024, MELO3C002740, MELO3C013355, MELO3C006435, MELO3C023425, MELO3C009838, MELO3C006588, MELO3C026176,
MELO3C008169, MELO3C000052, MELO3C016138, MELO3C023231, MELO3C002755, MELO3C024335, MELO3C005403, MELO3C010038, MELO3C007886, MELO3C007561, MELO3C015609, MELO3C026696, MELO3C026397, MELO3C006691, MELO3C002322, MELO3C000678, MELO3C002140, MELO3C008410, MELO3C015247, MELO3C007213, MELO3C019395, MELO3C003323, MELO3C020349, MELO3C015799, MELO3C023293,
MELO3C009665, MELO3C008876, MELO3C005671, MELO3C009389, MELO3C022935, MELO3C007424, MELO3C024234, MELO3C008581, MELO3C011996, MELO3C008901, MELO3C009917, MELO3C017584, MELO3C005057, MELO3C015697, MELO3C025597, MELO3C009470, MELO3C018471, MELO3C014041, MELO3C018015, MELO3C005733, MELO3C024219, MELO3C026713, MELO3C002409, MELO3C024363, MELO3C010426,
MELO3C015066, MELO3C003888, MELO3C014666, MELO3C018656, MELO3C023546, MELO3C015938, MELO3C008343, MELO3C007194, MELO3C016111, MELO3C011492, MELO3C011412, MELO3C017548, MELO3C024512, MELO3C017755, MELO3C002944, MELO3C020662, MELO3C002417, MELO3C003665, MELO3C021019, MELO3C022372, MELO3C014861, MELO3C015940, MELO3C021362, MELO3C021929, MELO3C009481,
MELO3C017864, MELO3C015912, MELO3C025804, MELO3C006687, MELO3C014958, MELO3C016829, MELO3C017881, MELO3C025175, MELO3C021446, MELO3C024173, MELO3C021773, MELO3C006632, MELO3C015411, MELO3C020138, MELO3C007656, MELO3C010790, MELO3C017757, MELO3C013325, MELO3C025750, MELO3C014946, MELO3C006205, MELO3C008339, MELO3C007027, MELO3C011853, MELO3C027402,
MELO3C018181, MELO3C025323, MELO3C006475, MELO3C010791, MELO3C011375, MELO3C016817, MELO3C017872, MELO3C024486, MELO3C016513, MELO3C003016, MELO3C005801, MELO3C007355, MELO3C003306, MELO3C016036, MELO3C009651, MELO3C018114, MELO3C022846, MELO3C006287, MELO3C024826, MELO3C011970, MELO3C019685, MELO3C008166, MELO3C023049, MELO3C017471, MELO3C019565,
MELO3C011000, MELO3C021195, MELO3C022192, MELO3C012018, MELO3C009583, MELO3C019124, MELO3C009788, MELO3C021229, MELO3C008475, MELO3C015568, MELO3C010207, MELO3C005113, MELO3C022942, MELO3C022924, MELO3C020881, MELO3C013990, MELO3C003938, MELO3C022232, MELO3C018913, MELO3C023976, MELO3C017406, MELO3C017355, MELO3C010903, MELO3C007022, MELO3C015946,
MELO3C002271, MELO3C006681, MELO3C020461, MELO3C015123, MELO3C005858, MELO3C023279, MELO3C005966, MELO3C015040, MELO3C008436, MELO3C026024, MELO3C007851, MELO3C023643, MELO3C006182, MELO3C021918, MELO3C022886, MELO3C021192, MELO3C018948, MELO3C024237, MELO3C007469, MELO3C009322, MELO3C025701, MELO3C023526, MELO3C018644, MELO3C011640, MELO3C015776,
MELO3C002377, MELO3C022018, MELO3C005364, MELO3C003096, MELO3C023434, MELO3C002718, MELO3C022459, MELO3C011879, MELO3C021735, MELO3C008557, MELO3C020848, MELO3C015059, MELO3C010742, MELO3C005081, MELO3C026108, MELO3C013633, MELO3C005413, MELO3C019224, MELO3C010847, MELO3C017424, MELO3C020463, MELO3C025404, MELO3C024787, MELO3C014153, MELO3C024271,
MELO3C011218, MELO3C017989, MELO3C020958, MELO3C000844, MELO3C021298, MELO3C020315, MELO3C010195, MELO3C023013, MELO3C006689, MELO3C006608, MELO3C024011, MELO3C007586, MELO3C024376, MELO3C024410, MELO3C021243, MELO3C009768, MELO3C011066, MELO3C005499, MELO3C025417, MELO3C018737, MELO3C021703, MELO3C022127, MELO3C024145, MELO3C017081, MELO3C021851,
MELO3C007831, MELO3C021552, MELO3C023122, MELO3C018619, MELO3C011665, MELO3C002276, MELO3C020297, MELO3C005247, MELO3C020292, MELO3C012122, MELO3C026906, MELO3C017117, MELO3C014810, MELO3C008394, MELO3C023017, MELO3C003466, MELO3C002913, MELO3C022963, MELO3C007837, MELO3C008005, MELO3C015507, MELO3C002643, MELO3C008749, MELO3C010301, MELO3C013318,
MELO3C019143, MELO3C023648, MELO3C004420, MELO3C007605, MELO3C013686, MELO3C015930, MELO3C013081, MELO3C024850, MELO3C013964, MELO3C001931, MELO3C017218, MELO3C023826, MELO3C026247, MELO3C013329, MELO3C014338, MELO3C005698, MELO3C007906, MELO3C027391, MELO3C002430, MELO3C024300, MELO3C017352, MELO3C016458, MELO3C019125, MELO3C026879, MELO3C011577,
MELO3C023234, MELO3C013184, MELO3C007639, MELO3C012270, MELO3C016340, MELO3C025213, MELO3C002816, MELO3C009580, MELO3C005581, MELO3C023213, MELO3C003534, MELO3C002874, MELO3C011608, MELO3C024878, MELO3C007407, MELO3C011526, MELO3C006942, MELO3C009303, MELO3C007621, MELO3C000391, MELO3C020944, MELO3C010446, MELO3C014283, MELO3C014073, MELO3C024577,
MELO3C009968, MELO3C017990, MELO3C003277, MELO3C015102, MELO3C017839, MELO3C007267, MELO3C010274, MELO3C023357, MELO3C011044, MELO3C007828, MELO3C021413, MELO3C004980, MELO3C007401, MELO3C019142, MELO3C017400, MELO3C023416, MELO3C004175, MELO3C025971, MELO3C020536, MELO3C015585, MELO3C018522, MELO3C024581, MELO3C015765, MELO3C020934, MELO3C011131,
MELO3C025181, MELO3C004653, MELO3C026252, MELO3C026881, MELO3C004150, MELO3C009910, MELO3C008936, MELO3C021284, MELO3C017100, MELO3C006953, MELO3C020650, MELO3C019841, MELO3C009251, MELO3C009697, MELO3C009159, MELO3C021475, MELO3C016346, MELO3C000046, MELO3C025342, MELO3C026308, MELO3C006580, MELO3C009924, MELO3C021683, MELO3C025977, MELO3C010904,
MELO3C017376, MELO3C018802, MELO3C006127, MELO3C014664, MELO3C024699, MELO3C024986, MELO3C014836, MELO3C012194, MELO3C002769, MELO3C020372, MELO3C017936, MELO3C024069, MELO3C024863, MELO3C013588, MELO3C023358, MELO3C003915, MELO3C015427, MELO3C002483, MELO3C025013, MELO3C018305, MELO3C005402, MELO3C015772, MELO3C003494, MELO3C018610, MELO3C025794,
MELO3C005889, MELO3C007582, MELO3C016802, MELO3C021255, MELO3C004627, MELO3C003471, MELO3C019443, MELO3C013291, MELO3C018555, MELO3C023485, MELO3C018043, MELO3C017980, MELO3C016872, MELO3C005202, MELO3C011198, MELO3C018687, MELO3C006686, MELO3C006919, MELO3C011410, MELO3C005369, MELO3C025573, MELO3C019245, MELO3C025865, MELO3C014062, MELO3C002656,
MELO3C022837, MELO3C008360, MELO3C021511, MELO3C002561, MELO3C003985, MELO3C012646, MELO3C019161, MELO3C003579, MELO3C005849, MELO3C026292, MELO3C022302, MELO3C018173, MELO3C024455, MELO3C002387, MELO3C008801, MELO3C009255, MELO3C007279, MELO3C021465, MELO3C010902, MELO3C026009, MELO3C003123, MELO3C015120, MELO3C016743, MELO3C008671, MELO3C005108,
MELO3C018613, MELO3C017957, MELO3C014903, MELO3C015298, MELO3C011064, MELO3C002465, MELO3C007370, MELO3C014446, MELO3C003566, MELO3C014279, MELO3C025915, MELO3C013884, MELO3C004508, MELO3C006049, MELO3C019738, MELO3C006926, MELO3C025039, MELO3C005348, MELO3C005507, MELO3C021233, MELO3C011469, MELO3C008499, MELO3C012824, MELO3C014732, MELO3C013163,
MELO3C019348, MELO3C011001, MELO3C020622, MELO3C013691, MELO3C016204, MELO3C023351, MELO3C006665, MELO3C017286, MELO3C025251, MELO3C009869, MELO3C012943, MELO3C004349, MELO3C005778, MELO3C007938, MELO3C019527, MELO3C012036, MELO3C003691, MELO3C005730, MELO3C018899, MELO3C022356, MELO3C013516, MELO3C015693, MELO3C006505, MELO3C022370, MELO3C007307,
MELO3C025184, MELO3C005972, MELO3C011344, MELO3C018551, MELO3C007432, MELO3C026204, MELO3C003382, MELO3C015789, MELO3C019485, MELO3C006159, MELO3C013553, MELO3C016330, MELO3C010638, MELO3C015966, MELO3C018554, MELO3C026256, MELO3C007265, MELO3C016078, MELO3C008433, MELO3C013627, MELO3C007933, MELO3C021426, MELO3C010883, MELO3C026203, MELO3C004611,
MELO3C002100, MELO3C017838, MELO3C026440, MELO3C013517, MELO3C024027, MELO3C005380, MELO3C021546, MELO3C001054, MELO3C009937, MELO3C023365, MELO3C022058, MELO3C025655, MELO3C002658, MELO3C008938, MELO3C005260, MELO3C011682, MELO3C025975, MELO3C021936, MELO3C005159, MELO3C006791, MELO3C019728, MELO3C018627, MELO3C024293, MELO3C026774, MELO3C005274,
MELO3C003400, MELO3C022332, MELO3C021836, MELO3C024438, MELO3C020225, MELO3C018808, MELO3C016091, MELO3C019035, MELO3C004931, MELO3C013152, MELO3C025656, MELO3C020171, MELO3C007652, MELO3C016905, MELO3C008828, MELO3C008792, MELO3C025682, MELO3C015916, MELO3C015669, MELO3C027143, MELO3C020885, MELO3C013512, MELO3C021901, MELO3C014753, MELO3C007905,
MELO3C014895, MELO3C004025, MELO3C008553, MELO3C004921, MELO3C014507, MELO3C026154, MELO3C021322, MELO3C013733, MELO3C014068, MELO3C017292, MELO3C023009, MELO3C004104, MELO3C012585, MELO3C004184, MELO3C008025, MELO3C024476, MELO3C006088, MELO3C009291, MELO3C008653, MELO3C023264, MELO3C003131, MELO3C010046, MELO3C005767, MELO3C009112, MELO3C021723,
MELO3C022515, MELO3C027251, MELO3C025742, MELO3C005988, MELO3C018920, MELO3C010634, MELO3C006109, MELO3C007324, MELO3C009840, MELO3C014590, MELO3C018133, MELO3C006013, MELO3C014932, MELO3C009369, MELO3C027273, MELO3C009979, MELO3C018049, MELO3C016570, MELO3C009063, MELO3C020540, MELO3C008335, MELO3C019034, MELO3C023299, MELO3C014289, MELO3C027120,
MELO3C013260, MELO3C023493, MELO3C019786, MELO3C015721, MELO3C011048, MELO3C024414, MELO3C007395, MELO3C009925, MELO3C025805, MELO3C005691, MELO3C002553, MELO3C026594, MELO3C009061, MELO3C013703, MELO3C004494, MELO3C019613, MELO3C003052, MELO3C010569, MELO3C009541, MELO3C011835, MELO3C022699, MELO3C013127, MELO3C013970, MELO3C017037, MELO3C024719,
MELO3C008417, MELO3C012527, MELO3C013669, MELO3C025133, MELO3C007075, MELO3C027415, MELO3C010474, MELO3C019252, MELO3C007308, MELO3C013707, MELO3C021877, MELO3C012267, MELO3C023646, MELO3C011981, MELO3C011107, MELO3C015005, MELO3C011917, MELO3C004571, MELO3C025499, MELO3C021604, MELO3C010780, MELO3C024435, MELO3C002924, MELO3C021427, MELO3C009948,
MELO3C016774, MELO3C016185, MELO3C014672, MELO3C027275, MELO3C005256, MELO3C015418, MELO3C000424, MELO3C014456, MELO3C010749, MELO3C016694, MELO3C009101, MELO3C019337, MELO3C007011, MELO3C016785, MELO3C014832, MELO3C018390, MELO3C023616, MELO3C008105, MELO3C011232, MELO3C002458, MELO3C010813, MELO3C000610, MELO3C017203, MELO3C013879, MELO3C013883,
MELO3C018330, MELO3C007727, MELO3C025002, MELO3C017674, MELO3C009562, MELO3C007494, MELO3C008380, MELO3C026465, MELO3C014815, MELO3C011704, MELO3C012283, MELO3C015127, MELO3C025058, MELO3C024466, MELO3C014259, MELO3C015915, MELO3C023021, MELO3C016250, MELO3C012282, MELO3C011063, MELO3C017196, MELO3C006997, MELO3C012127, MELO3C025324, MELO3C025812,
MELO3C012025, MELO3C024224, MELO3C003229, MELO3C011350, MELO3C015313, MELO3C025576, MELO3C007588, MELO3C026892, MELO3C005297, MELO3C022227, MELO3C010850, MELO3C003923, MELO3C006984, MELO3C006510, MELO3C016974, MELO3C021008, MELO3C010024, MELO3C002356, MELO3C004889, MELO3C016553, MELO3C012271, MELO3C004234, MELO3C018849, MELO3C021206, MELO3C011210,
MELO3C018097, MELO3C011742, MELO3C007192, MELO3C005954, MELO3C026829, MELO3C008225, MELO3C021274, MELO3C009835, MELO3C023979, MELO3C015762, MELO3C024828, MELO3C017961, MELO3C020854, MELO3C018434, MELO3C008515, MELO3C013427, MELO3C010371, MELO3C027362, MELO3C026558, MELO3C016753, MELO3C014989, MELO3C019130, MELO3C003729, MELO3C009860, MELO3C018494,
MELO3C003360, MELO3C002166, MELO3C011112, MELO3C006767, MELO3C016939, MELO3C003482, MELO3C005082, MELO3C011417, MELO3C011909, MELO3C020804, MELO3C016917, MELO3C012217, MELO3C019801, MELO3C006562, MELO3C006547, MELO3C017121, MELO3C021383, MELO3C010598, MELO3C020358, MELO3C004174, MELO3C015223, MELO3C003404, MELO3C002421, MELO3C002138, MELO3C014361,
MELO3C023067, MELO3C020867, MELO3C017659, MELO3C019133, MELO3C015383, MELO3C019237, MELO3C012446, MELO3C015852, MELO3C006930, MELO3C005156, MELO3C018812, MELO3C012164, MELO3C008298, MELO3C004576, MELO3C010487, MELO3C018332, MELO3C011190, MELO3C005829, MELO3C010067, MELO3C023877, MELO3C006424, MELO3C016923, MELO3C002753, MELO3C020016, MELO3C003075,
MELO3C007182, MELO3C020822, MELO3C009107, MELO3C026080, MELO3C018805, MELO3C022335, MELO3C008291, MELO3C024482, MELO3C010183, MELO3C021118, MELO3C006006, MELO3C004660, MELO3C012440, MELO3C002607, MELO3C020376, MELO3C014920, MELO3C004049, MELO3C009809, MELO3C014106, MELO3C023340, MELO3C017543, MELO3C023453, MELO3C017368, MELO3C022357, MELO3C008802,
MELO3C002665, MELO3C011342, MELO3C017314, MELO3C010298, MELO3C024465, MELO3C002266, MELO3C007815, MELO3C023663, MELO3C012779, MELO3C022416, MELO3C027300, MELO3C023228, MELO3C019906, MELO3C011351, MELO3C013735, MELO3C019745, MELO3C015058, MELO3C023260, MELO3C026158, MELO3C015122, MELO3C017024, MELO3C019592, MELO3C011589, MELO3C015364, MELO3C017583,
MELO3C026578, MELO3C024972, MELO3C017210, MELO3C003819, MELO3C018255, MELO3C009522, MELO3C016757, MELO3C017930, MELO3C022039, MELO3C013708, MELO3C011162, MELO3C023547, MELO3C011397, MELO3C004902, MELO3C002168, MELO3C007708, MELO3C003931, MELO3C013029, MELO3C011024, MELO3C007054, MELO3C005343, MELO3C009426, MELO3C020862, MELO3C012227, MELO3C018131,
MELO3C024644, MELO3C022986, MELO3C016361, MELO3C008348, MELO3C008492, MELO3C008972, MELO3C015341, MELO3C005056, MELO3C015068, MELO3C007248, MELO3C005147, MELO3C011139, MELO3C014764, MELO3C026388, MELO3C019254, MELO3C003260, MELO3C005382, MELO3C002299, MELO3C017850, MELO3C002899, MELO3C010092, MELO3C024358, MELO3C014422, MELO3C015491, MELO3C002264,
MELO3C021757, MELO3C004425, MELO3C012021, MELO3C014586, MELO3C008406, MELO3C002568, MELO3C003190, MELO3C015720, MELO3C014745, MELO3C018189, MELO3C003595, MELO3C014083, MELO3C021584, MELO3C010580, MELO3C024655, MELO3C009872, MELO3C016584, MELO3C017143, MELO3C011775, MELO3C005060, MELO3C026888, MELO3C011979, MELO3C025903, MELO3C014621, MELO3C020063,
MELO3C008794, MELO3C025807, MELO3C019150, MELO3C015749, MELO3C017375, MELO3C022620, MELO3C017985, MELO3C004267, MELO3C009370, MELO3C024830, MELO3C017779, MELO3C024071, MELO3C007476, MELO3C024307, MELO3C007381, MELO3C012020, MELO3C018738, MELO3C007285, MELO3C019368, MELO3C014870, MELO3C020121, MELO3C007664, MELO3C016201, MELO3C017959, MELO3C014296,
MELO3C012316, MELO3C018233, MELO3C018383, MELO3C014020, MELO3C020052, MELO3C012928, MELO3C005957, MELO3C012039, MELO3C010775, MELO3C023004, MELO3C020458, MELO3C012177, MELO3C022697, MELO3C012023, MELO3C017669, MELO3C021591, MELO3C010125, MELO3C010740, MELO3C012383, MELO3C018939, MELO3C021676, MELO3C007647, MELO3C015531, MELO3C011536, MELO3C014529,
MELO3C026931, MELO3C009140, MELO3C003822, MELO3C011262, MELO3C026028, MELO3C001948, MELO3C005983, MELO3C009986, MELO3C012441, MELO3C023364, MELO3C006764, MELO3C025777, MELO3C014739, MELO3C006599, MELO3C024006, MELO3C018730, MELO3C010135, MELO3C003150, MELO3C018866, MELO3C016437, MELO3C006095, MELO3C012007, MELO3C013741, MELO3C013044, MELO3C026680,
MELO3C007717, MELO3C002585, MELO3C008521, MELO3C010937, MELO3C023918, MELO3C018029, MELO3C015768, MELO3C010938, MELO3C004313, MELO3C012454, MELO3C021859, MELO3C025193, MELO3C025636, MELO3C005201, MELO3C023892, MELO3C009844, MELO3C015608, MELO3C011757, MELO3C004462, MELO3C008319, MELO3C009336, MELO3C003528, MELO3C016525, MELO3C023484, MELO3C006835,
MELO3C022407, MELO3C024764, MELO3C022430, MELO3C009010, MELO3C017668, MELO3C024882, MELO3C024789, MELO3C012621, MELO3C021125, MELO3C014900, MELO3C020826, MELO3C001968, MELO3C009990, MELO3C021838, MELO3C005813, MELO3C019016, MELO3C006702, MELO3C013077, MELO3C022198, MELO3C025986, MELO3C016931, MELO3C015455, MELO3C009741, MELO3C015911, MELO3C006813,
MELO3C007880, MELO3C003171, MELO3C012377, MELO3C017860, MELO3C023749, MELO3C025588, MELO3C023786, MELO3C013342, MELO3C025634, MELO3C027090, MELO3C021408, MELO3C025196, MELO3C014566, MELO3C016261, MELO3C018577, MELO3C019654, MELO3C024252, MELO3C026522, MELO3C019649, MELO3C012169, MELO3C007956, MELO3C009363, MELO3C005642, MELO3C015770, MELO3C010235,
MELO3C009422, MELO3C004453, MELO3C007371, MELO3C017731, MELO3C001987, MELO3C005134, MELO3C025375, MELO3C004050, MELO3C017222, MELO3C017303, MELO3C009716, MELO3C000026, MELO3C014084, MELO3C002246, MELO3C016666, MELO3C012309, MELO3C008937, MELO3C018793, MELO3C014750, MELO3C024996, MELO3C022271, MELO3C003433, MELO3C013082, MELO3C004800, MELO3C024985,
MELO3C002975, MELO3C022947, MELO3C006484, MELO3C025288, MELO3C005148, MELO3C005150, MELO3C018902, MELO3C006678, MELO3C003055, MELO3C025108, MELO3C015532, MELO3C024494, MELO3C018683, MELO3C015243, MELO3C000201, MELO3C016772, MELO3C014002, MELO3C002989, MELO3C011710, MELO3C009492, MELO3C008911, MELO3C002230, MELO3C003672, MELO3C010571, MELO3C020838,
MELO3C024440, MELO3C011255, MELO3C012932, MELO3C012933, MELO3C017307, MELO3C006305, MELO3C011213, MELO3C004835, MELO3C002022, MELO3C022085, MELO3C023310, MELO3C006481, MELO3C005323, MELO3C017128, MELO3C008329, MELO3C020427, MELO3C007791, MELO3C010018, MELO3C026192, MELO3C003779, MELO3C004449, MELO3C015860, MELO3C007420, MELO3C007918, MELO3C024744,
MELO3C017178, MELO3C005921, MELO3C021910, MELO3C007319, MELO3C023501, MELO3C015898, MELO3C011062, MELO3C009546, MELO3C006610, MELO3C009235, MELO3C003881, MELO3C006225, MELO3C004706, MELO3C024824, MELO3C006563, MELO3C007127, MELO3C016995, MELO3C017188, MELO3C012852, MELO3C002734, MELO3C007788, MELO3C017107, MELO3C007628, MELO3C020725, MELO3C020564,
MELO3C019249, MELO3C005692, MELO3C016933, MELO3C009947, MELO3C008500, MELO3C016707, MELO3C006862, MELO3C027054, MELO3C012964, MELO3C003980, MELO3C023322, MELO3C010744, MELO3C015613, MELO3C002609, MELO3C015459, MELO3C006294, MELO3C020872, MELO3C024352, MELO3C002569, MELO3C021047, MELO3C024432, MELO3C026634, MELO3C007250, MELO3C003714, MELO3C006660,
MELO3C006918, MELO3C004181, MELO3C011339, MELO3C013189, MELO3C005774, MELO3C015276, MELO3C025887, MELO3C014774, MELO3C010832, MELO3C002870, MELO3C023521, MELO3C021382, MELO3C006527, MELO3C012072, MELO3C006354, MELO3C024001, MELO3C020251, MELO3C004402, MELO3C012001, MELO3C026858, MELO3C017598, MELO3C013202, MELO3C006415, MELO3C021806, MELO3C013436,
MELO3C006428, MELO3C024937, MELO3C003147, MELO3C002551, MELO3C021612, MELO3C020614, MELO3C023050, MELO3C006019, MELO3C009730, MELO3C012477, MELO3C022417, MELO3C010802, MELO3C023598, MELO3C002372, MELO3C016481, MELO3C006874, MELO3C018992, MELO3C016698, MELO3C020432, MELO3C008155, MELO3C020675, MELO3C005578, MELO3C017300, MELO3C010239, MELO3C018199,
MELO3C005961, MELO3C019610, MELO3C020481, MELO3C011671, MELO3C016395, MELO3C017762, MELO3C021304, MELO3C014249, MELO3C008466, MELO3C013799, MELO3C016083, MELO3C003681, MELO3C024688, MELO3C022688, MELO3C004491, MELO3C020972, MELO3C003689, MELO3C007132, MELO3C013798, MELO3C021174, MELO3C022337, MELO3C012899, MELO3C020311, MELO3C002617, MELO3C012032,
MELO3C007048, MELO3C018283, MELO3C002155, MELO3C002267, MELO3C006075, MELO3C005013, MELO3C026963, MELO3C016779, MELO3C011291, MELO3C018702, MELO3C022828, MELO3C017973, MELO3C012292, MELO3C027216, MELO3C023115, MELO3C016760, MELO3C006794, MELO3C026099, MELO3C008850, MELO3C026783, MELO3C008115, MELO3C004535, MELO3C007765, MELO3C016599, MELO3C012599,
MELO3C018558, MELO3C020797, MELO3C014220, MELO3C022166, MELO3C021314, MELO3C019568, MELO3C024810, MELO3C010654, MELO3C002094, MELO3C003154, MELO3C013002, MELO3C010181, MELO3C015265, MELO3C003442, MELO3C025810, MELO3C005636, MELO3C016063, MELO3C007235, MELO3C016711, MELO3C002365, MELO3C013049, MELO3C023838, MELO3C012476, MELO3C016636, MELO3C008870,
MELO3C014357, MELO3C011093, MELO3C025615, MELO3C018428, MELO3C002963, MELO3C014687, MELO3C006859, MELO3C007342, MELO3C007595, MELO3C008559, MELO3C025559, MELO3C018623, MELO3C021043, MELO3C023255, MELO3C023164, MELO3C014292, MELO3C019915, MELO3C020478, MELO3C007052, MELO3C025536, MELO3C012596, MELO3C014490, MELO3C010484, MELO3C022111, MELO3C007591,
MELO3C022082, MELO3C016587, MELO3C023180, MELO3C011065, MELO3C004860, MELO3C021495, MELO3C026018, MELO3C011159, MELO3C018601, MELO3C001245, MELO3C002391, MELO3C017077, MELO3C021739, MELO3C007448, MELO3C016850, MELO3C017863, MELO3C013581, MELO3C009423, MELO3C021194, MELO3C017916, MELO3C024101, MELO3C023881, MELO3C015345, MELO3C019761, MELO3C021234,
MELO3C003248, MELO3C010286, MELO3C022374, MELO3C007222, MELO3C026278, MELO3C015350, MELO3C008822, MELO3C013201, MELO3C009815, MELO3C023673, MELO3C022456, MELO3C007857, MELO3C017791, MELO3C003813, MELO3C008429, MELO3C018134, MELO3C021982, MELO3C013016, MELO3C006046, MELO3C009087, MELO3C002779, MELO3C007297, MELO3C025227, MELO3C008103, MELO3C021747,
MELO3C002509, MELO3C017115, MELO3C026515, MELO3C010493, MELO3C016831, MELO3C023919, MELO3C006118, MELO3C006554, MELO3C021848, MELO3C008543, MELO3C012253, MELO3C012445, MELO3C025793, MELO3C015325, MELO3C021861, MELO3C017705, MELO3C009402, MELO3C020350, MELO3C014159, MELO3C015164, MELO3C013367, MELO3C003887, MELO3C008918, MELO3C013736, MELO3C018478,
MELO3C015303, MELO3C018169, MELO3C012919, MELO3C008501, MELO3C026852, MELO3C008191, MELO3C021457, MELO3C008200, MELO3C004982, MELO3C002999, MELO3C005351, MELO3C002574, MELO3C023516, MELO3C012970, MELO3C015444, MELO3C022595, MELO3C013861, MELO3C022993, MELO3C019784, MELO3C008800, MELO3C025328, MELO3C016046, MELO3C002451, MELO3C013385, MELO3C027363,
MELO3C026285, MELO3C001940, MELO3C018212, MELO3C014214, MELO3C021974, MELO3C014675, MELO3C006340, MELO3C008651, MELO3C023596, MELO3C006198, MELO3C007551, MELO3C020723, MELO3C022760, MELO3C026332, MELO3C012710, MELO3C003286, MELO3C017608, MELO3C002584, MELO3C016686, MELO3C003324, MELO3C023959, MELO3C010858, MELO3C002977, MELO3C005802, MELO3C024553,
MELO3C016367, MELO3C026399, MELO3C006453, MELO3C023042, MELO3C021237, MELO3C013259, MELO3C009875, MELO3C004971, MELO3C003446, MELO3C022566, MELO3C002618, MELO3C013384, MELO3C006515, MELO3C010492, MELO3C008163, MELO3C011315, MELO3C017198, MELO3C019840, MELO3C024214, MELO3C021962, MELO3C011618, MELO3C003892, MELO3C026781, MELO3C006473, MELO3C006925,
MELO3C020668, MELO3C016241, MELO3C006853, MELO3C004424, MELO3C014348, MELO3C017761, MELO3C014347, MELO3C025674, MELO3C004475, MELO3C026043, MELO3C006851, MELO3C006295, MELO3C011069, MELO3C009004, MELO3C006869, MELO3C015691, MELO3C005219, MELO3C018990, MELO3C017144, MELO3C020064, MELO3C003526, MELO3C006497, MELO3C003317, MELO3C018739, MELO3C023488,
MELO3C024495, MELO3C004053, MELO3C015544, MELO3C002732, MELO3C014779, MELO3C017991, MELO3C013583, MELO3C024102, MELO3C003376, MELO3C012466, MELO3C022154, MELO3C026965, MELO3C020524, MELO3C005962, MELO3C010120, MELO3C027085, MELO3C006478, MELO3C022892, MELO3C006670, MELO3C007492, MELO3C015900, MELO3C026732, MELO3C007138, MELO3C018757, MELO3C003852,
MELO3C011189, MELO3C016210, MELO3C025107, MELO3C018050, MELO3C011130, MELO3C013112, MELO3C005579, MELO3C006628, MELO3C026538, MELO3C014513, MELO3C018345, MELO3C005329, MELO3C004003, MELO3C004392, MELO3C005883, MELO3C025142, MELO3C006891, MELO3C020106, MELO3C005761, MELO3C013179, MELO3C002207, MELO3C013057, MELO3C017298, MELO3C017284, MELO3C023788,
MELO3C018249, MELO3C017953, MELO3C003423, MELO3C024963, MELO3C011622, MELO3C002578, MELO3C023583, MELO3C023015, MELO3C017623, MELO3C005556, MELO3C005371, MELO3C022184, MELO3C026817, MELO3C007275, MELO3C002838, MELO3C007260, MELO3C013123, MELO3C006611, MELO3C009630, MELO3C016951, MELO3C021491, MELO3C012238, MELO3C016591, MELO3C007468, MELO3C017686,
MELO3C013370, MELO3C022490, MELO3C024888, MELO3C025348, MELO3C009335, MELO3C014463, MELO3C016876, MELO3C017706, MELO3C020899, MELO3C024936, MELO3C002842, MELO3C017094, MELO3C004361, MELO3C003706, MELO3C013589, MELO3C009658, MELO3C002554, MELO3C005712, MELO3C011140, MELO3C016751, MELO3C026912, MELO3C014460, MELO3C017882, MELO3C026548, MELO3C018987,
MELO3C017304, MELO3C010379, MELO3C006627, MELO3C005360, MELO3C003741, MELO3C013844, MELO3C006193, MELO3C003194, MELO3C009516, MELO3C005908, MELO3C003977, MELO3C026512, MELO3C011846, MELO3C011278, MELO3C017088, MELO3C002293, MELO3C017768, MELO3C014855, MELO3C011907, MELO3C006476, MELO3C004624, MELO3C011823, MELO3C017005, MELO3C013234, MELO3C012367,
MELO3C024124, MELO3C024222, MELO3C004809, MELO3C014317, MELO3C018919, MELO3C013278, MELO3C011018, MELO3C018232, MELO3C017451, MELO3C002649, MELO3C009115, MELO3C000943, MELO3C010116, MELO3C012866, MELO3C021553, MELO3C004978, MELO3C015012, MELO3C011374, MELO3C007197, MELO3C021709, MELO3C005419, MELO3C003666, MELO3C006401, MELO3C011939, MELO3C002196,
MELO3C021715, MELO3C003920, MELO3C024202, MELO3C000521, MELO3C018528, MELO3C012100, MELO3C005300, MELO3C010628, MELO3C010873, MELO3C009069, MELO3C023374, MELO3C004432, MELO3C006381, MELO3C006558, MELO3C006081, MELO3C023971, MELO3C010700, MELO3C016665, MELO3C017661, MELO3C014003, MELO3C021690, MELO3C012300, MELO3C014181, MELO3C011251, MELO3C009361
